A KEGG organism pathway
Organism: Pecten maximus (king scallop) (Eukaryotes > Animals > other Protostomes > Mollusks)
Genes are placed on KEGG's reference pathway by orthology. The organism may not use every step.

[Genes]
- 117320702: DNA polymerase delta catalytic subunit-like [K02327; EC 2.7.7.7]
- 117335825: DNA polymerase delta catalytic subunit-like [K02327; EC 2.7.7.7]
- 117325832: DNA polymerase delta subunit 2-like [K02328]
- 117335878: single-stranded DNA-binding protein, mitochondrial-like [K03111]
- 117341581: DNA polymerase delta subunit 3-like [K03504]
- 117332644: DNA polymerase delta subunit 4-like [K03505]
- 117327748: proliferating cell nuclear antigen-like [K04802]
- 117327916: replication protein A 70 kDa DNA-binding subunit-like [K07466]
- 117344291: DNA mismatch repair protein Mlh1-like [K08734]
- 117327597: DNA mismatch repair protein Msh2-like [K08735]
- 117334614: LOW QUALITY PROTEIN: DNA mismatch repair protein Msh3-like [K08736]
- 117316548: LOW QUALITY PROTEIN: DNA mismatch repair protein Msh6-like [K08737]
- 117324223: uncharacterized protein LOC117324223 [K08739]
- 117326071: replication protein A 32 kDa subunit-B-like [K10739]
- 117343727: uncharacterized protein LOC117343727 [K10740]
- 117323099: exonuclease 1-like [K10746; EC 3.1.-.-]
- 117333691: LOW QUALITY PROTEIN: DNA ligase 1-like [K10747; EC 6.5.1.1, 6.5.1.6, 6.5.1.7]
- 117317094: replication factor C subunit 1-like [K10754]
- 117332948: replication factor C subunit 2-like [K10755]
- 117342063: replication factor C subunit 4-like isoform X1 [K10755]
- 117342464: replication factor C subunit 4-like [K10755]
- 117329479: replication factor C subunit 3-like [K10756]
- 117332666: replication factor C subunit 5-like [K10756]
- 117339364: mismatch repair endonuclease PMS2-like isoform X1 [K10858]

The pathway described above: Mismatch repair - Pecten maximus (king scallop)
KEGG pathway pmax03430
Class: Genetic Information Processing > Replication and repair
